Lipid IV(A) biosynthesis in Flavipsychrobacter stenotrophus

Class: Glycolipid biosynthesis. Proteins placed by automatic annotation (unreviewed entries).

Sub-pathway: lipid IV(A) from (3R)-3-hydroxytetradecanoyl-[acyl-carrier-protein] and UDP-N-acetyl-alpha-D-glucosamine
Step 2 of 6: UDP-3-O-acyl-N-acetylglucosamine deacetylase (EC 3.5.1.108); 3-hydroxyacyl-[acyl-carrier-protein] dehydratase (EC 4.2.1.59). Genes: lpxC (CJD36_019510, A0A2S7SRL8)
  a UDP-3-O-[(3R)-3-hydroxyacyl]-N-acetyl-alpha-D-glucosamine + H2O = a UDP-3-O-[(3R)-3-hydroxyacyl]-alpha-D-glucosamine + acetate [RHEA:67816]
  a (3R)-hydroxyacyl-[ACP] = a (2E)-enoyl-[ACP] + H2O [RHEA:13097]
Step 6 of 6: tetraacyldisaccharide 4'-kinase (EC 2.7.1.130). Genes: lpxK (CJD36_018600, A0A2S7SQT9)
  a lipid A disaccharide + ATP = a lipid IVA + ADP + H(+) [RHEA:67840]
